AMP biosynthesis via de novo pathway in Stenotrophomonas humi

Class: Purine metabolism. Proteins placed by automatic annotation (unreviewed entries).

Sub-pathway: AMP from IMP
Step 1 of 2: adenylosuccinate synthase (EC 6.3.4.4). Genes: purA (ABB26_16295, A0A0R0C9J5)
  IMP + L-aspartate + GTP = N(6)-(1,2-dicarboxyethyl)-AMP + GDP + phosphate + 2 H(+) [RHEA:15753]
Step 2 of 2: adenylosuccinate lyase (EC 4.3.2.2). Genes: ABB26_17690 (A0A0R0BXA5)
  (2S)-2-[5-amino-1-(5-phospho-beta-D-ribosyl)imidazole-4-carboxamido]succinate = 5-amino-1-(5-phospho-beta-D-ribosyl)imidazole-4-carboxamide + fumarate [RHEA:23920]
  N(6)-(1,2-dicarboxyethyl)-AMP = fumarate + AMP [RHEA:16853]
